AGORA2 Escherichia coli ERR2221128: Tetrahydrobiopterin metabolism
Organism: Escherichia coli ERR2221128
3 reactions and 2 genes.

- 6,7-dihydrobiopterin + H+ + NADH → NAD+ + 5,6,7,8-tetrahydrobiopterin in the cytosol. 6, 7-Dihydropteridine Reductase (EC 1.5.1.34), encoded by ERR2221128.contigs.RAST.CDS.3569.
- GTP + H2O → 7,8-dihydroneopterin 3-triphosphate(4-) + Formate + H+ in the cytosol. GTP Cyclohydrolase I (EC 3.5.4.16), encoded by ERR2221128.contigs.RAST.CDS.2680.
- 6,7-dihydrobiopterin + H+ + NADPH → NADP+ + 5,6,7,8-tetrahydrobiopterin in the cytosol. NADPH:6, 7-Dihydropteridine Oxidoreductase Ec:1.5.1.34, encoded by ERR2221128.contigs.RAST.CDS.3569.

Genes: ERR2221128.contigs.RAST.CDS.3569, ERR2221128.contigs.RAST.CDS.2680